Organism: Equus caballus

Ligands in cell-cell communication lists:
NTNG1: listed by ConnectomeDB2025; inferred from the human pair; PMID 25411505

Receptor: LRRC4C